# Degradation of flavonoids - Klebsiella quasipneumoniae
KEGG pathway kqu00946
Organism: Klebsiella quasipneumoniae (Prokaryotes > Bacteria > Enterobacteria > Klebsiella)
Projected from a reference pathway through KEGG orthologs, so not all of it need apply to this organism.
Class: Metabolism > Biosynthesis of other secondary metabolites

Reactions
- Daidzin => Daidzein. Daidzin + H2O <=> Daidzein + beta-D-Glucose (R13051, EC 3.2.1.21). Catalysed by beta-glucosidase: AVR78_22095.
- Genistin => Genistein. Genistin + H2O <=> Genistein + beta-D-Glucose (R13052, EC 3.2.1.21). Catalysed by beta-glucosidase: AVR78_22095.
- Isoquercitrin => Quercetin. Isoquercitrin + H2O <=> Quercetin + beta-D-Glucose (R13065, EC 3.2.1.21). Catalysed by beta-glucosidase: AVR78_22095.
- Naringenin 7-O-beta-D-glucoside => Naringenin. Naringenin 7-O-beta-D-glucoside + H2O <=> Naringenin + beta-D-Glucose (R13081, EC 3.2.1.21). Catalysed by beta-glucosidase: AVR78_22095.
